GDP-alpha-D-mannose biosynthesis in Alloscardovia omnicolens F0580

Class: Nucleotide-sugar biosynthesis. Proteins placed by automatic annotation (unreviewed entries).

Other members. Genes: HMPREF9244_01395 (U1SH30)
